Organism: Acer truncatum
Source: MapMan bin assignment (PLAZA 5.0)

Genes assigned to this bin (2):
- Atru.chr9.1565
- Atru.chr9.1970

MapMan bin: Carbohydrate metabolism > nucleotide sugar biosynthesis > UDP-D-glucose 4-epimerase
Identifier: 3.13.8
Parent bin: Carbohydrate metabolism > nucleotide sugar biosynthesis
